L-alanine degradation via transaminase pathway in Cicer arietinum

Class: Amino-acid degradation. Proteins placed by automatic annotation (unreviewed entries).

Sub-pathway: pyruvate from L-alanine
Step 1 of 1: alanine--glyoxylate transaminase (EC 2.6.1.44); glycine transaminase (EC 2.6.1.4). Genes: LOC101508288 (A0A1S2XJY6)
  glyoxylate + L-alanine = glycine + pyruvate [RHEA:24248]
  glycine + 2-oxoglutarate = glyoxylate + L-glutamate [RHEA:14089]

Not placed at a step:
Other members. Genes: LOC101489034 (A0A1S2YVG4)
